Lipoprotein biosynthesis (N-acyl transfer) in Candidatus Phycosocius bacilliformis

Class: Protein modification. Proteins placed by automatic annotation (unreviewed entries).

Member: apolipoprotein N-acyltransferase (EC 2.3.1.269). Genes: lnt (PbB2_02881, A0A2P2EDP6)
  N-terminal S-1,2-diacyl-sn-glyceryl-L-cysteinyl-[lipoprotein] + a glycerophospholipid = N-acyl-S-1,2-diacyl-sn-glyceryl-L-cysteinyl-[lipoprotein] + a 2-acyl-sn-glycero-3-phospholipid + H(+) [RHEA:48228]
